MapMan bin: Redox homeostasis > ascorbate-based redox regulation > ascorbate metabolism > L-galactose biosynthesis pathway > L-galactono-1,4-lactone dehydrogenase (GLDH)
Species: Setaria viridis
Database: MapMan bin assignment (PLAZA 5.0)
Identifier: 10.5.6.1.8
Parent bin: Redox homeostasis > ascorbate-based redox regulation > ascorbate metabolism > L-galactose biosynthesis pathway

Genes assigned to this bin (2):
- LOC117833525 (L-galactono-1,4-lactone dehydrogenase 2, mitochondrial)
- LOC117863849 (L-galactono-1,4-lactone dehydrogenase 2, mitochondrial)
